Organism: Nocardioides panzhihuensis. Proteins placed by automatic annotation (unreviewed entries).

Sub-pathway: 1-deoxy-D-xylulose 5-phosphate from D-glyceraldehyde 3-phosphate and pyruvate
Step 1 of 1: 1-deoxy-D-xylulose-5-phosphate synthase (EC 2.2.1.7). Genes: dxs (BJ988_002184, A0A7Z0DLL4)
  D-glyceraldehyde 3-phosphate + pyruvate + H(+) = 1-deoxy-D-xylulose 5-phosphate + CO2 [RHEA:12605]

Pathway: 1-deoxy-D-xylulose 5-phosphate biosynthesis (metabolic intermediate biosynthesis) in Nocardioides panzhihuensis.
